Organism: Ananas comosus
Source: PlantRegMap (part 1 of 5)
Method: promoter scan with the factor's binding motif, no further support

Genes with the motif in their promoter (11684):
Aco000006, Aco000007, Aco000009, Aco000010, Aco000011, Aco000012, Aco000014, Aco000015, Aco000024, Aco000027, Aco000030, Aco000031, Aco000035, Aco000039, Aco000046, Aco000047, Aco000050, Aco000055, Aco000058, Aco000060, Aco000064, Aco000065, Aco000066, Aco000067, Aco000068,
Aco000069, Aco000070, Aco000071, Aco000073, Aco000074, Aco000076, Aco000077, Aco000078, Aco000079, Aco000081, Aco000082, Aco000083, Aco000084, Aco000088, Aco000089, Aco000090, Aco000091, Aco000094, Aco000101, Aco000102, Aco000104, Aco000106, Aco000107, Aco000108, Aco000109,
Aco000110, Aco000111, Aco000114, Aco000118, Aco000120, Aco000121, Aco000126, Aco000127, Aco000128, Aco000130, Aco000131, Aco000133, Aco000135, Aco000136, Aco000137, Aco000139, Aco000141, Aco000142, Aco000145, Aco000149, Aco000150, Aco000151, Aco000153, Aco000154, Aco000156,
Aco000157, Aco000158, Aco000161, Aco000165, Aco000167, Aco000168, Aco000169, Aco000170, Aco000171, Aco000174, Aco000175, Aco000178, Aco000179, Aco000181, Aco000182, Aco000184, Aco000186, Aco000192, Aco000194, Aco000197, Aco000198, Aco000199, Aco000201, Aco000202, Aco000203,
Aco000206, Aco000207, Aco000212, Aco000214, Aco000215, Aco000216, Aco000217, Aco000219, Aco000220, Aco000221, Aco000222, Aco000228, Aco000230, Aco000234, Aco000239, Aco000242, Aco000246, Aco000247, Aco000248, Aco000249, Aco000252, Aco000254, Aco000256, Aco000257, Aco000259,
Aco000260, Aco000263, Aco000264, Aco000269, Aco000270, Aco000273, Aco000274, Aco000277, Aco000280, Aco000281, Aco000283, Aco000284, Aco000285, Aco000286, Aco000288, Aco000290, Aco000291, Aco000293, Aco000295, Aco000298, Aco000299, Aco000302, Aco000304, Aco000305, Aco000306,
Aco000307, Aco000308, Aco000311, Aco000312, Aco000314, Aco000315, Aco000316, Aco000317, Aco000318, Aco000322, Aco000323, Aco000324, Aco000325, Aco000330, Aco000333, Aco000334, Aco000338, Aco000339, Aco000346, Aco000347, Aco000348, Aco000354, Aco000357, Aco000358, Aco000360,
Aco000361, Aco000366, Aco000367, Aco000368, Aco000369, Aco000370, Aco000371, Aco000372, Aco000373, Aco000376, Aco000379, Aco000380, Aco000381, Aco000382, Aco000385, Aco000388, Aco000390, Aco000394, Aco000396, Aco000399, Aco000400, Aco000401, Aco000403, Aco000404, Aco000405,
Aco000407, Aco000410, Aco000411, Aco000412, Aco000413, Aco000414, Aco000417, Aco000418, Aco000423, Aco000426, Aco000427, Aco000431, Aco000437, Aco000440, Aco000442, Aco000444, Aco000445, Aco000454, Aco000457, Aco000458, Aco000460, Aco000461, Aco000462, Aco000466, Aco000468,
Aco000469, Aco000474, Aco000479, Aco000484, Aco000486, Aco000487, Aco000490, Aco000491, Aco000497, Aco000501, Aco000506, Aco000507, Aco000508, Aco000509, Aco000513, Aco000515, Aco000516, Aco000517, Aco000520, Aco000521, Aco000522, Aco000523, Aco000525, Aco000527, Aco000529,
Aco000530, Aco000532, Aco000534, Aco000536, Aco000540, Aco000544, Aco000553, Aco000556, Aco000557, Aco000560, Aco000565, Aco000566, Aco000567, Aco000568, Aco000570, Aco000571, Aco000573, Aco000575, Aco000576, Aco000577, Aco000580, Aco000583, Aco000584, Aco000585, Aco000588,
Aco000599, Aco000600, Aco000603, Aco000607, Aco000608, Aco000610, Aco000612, Aco000613, Aco000616, Aco000618, Aco000624, Aco000627, Aco000628, Aco000630, Aco000633, Aco000634, Aco000635, Aco000639, Aco000640, Aco000643, Aco000645, Aco000647, Aco000650, Aco000653, Aco000654,
Aco000655, Aco000657, Aco000658, Aco000659, Aco000660, Aco000661, Aco000663, Aco000669, Aco000670, Aco000674, Aco000675, Aco000676, Aco000678, Aco000681, Aco000683, Aco000684, Aco000686, Aco000695, Aco000696, Aco000697, Aco000698, Aco000699, Aco000700, Aco000702, Aco000704,
Aco000722, Aco000723, Aco000725, Aco000726, Aco000727, Aco000728, Aco000730, Aco000733, Aco000738, Aco000739, Aco000740, Aco000744, Aco000745, Aco000750, Aco000751, Aco000752, Aco000754, Aco000755, Aco000761, Aco000762, Aco000767, Aco000768, Aco000769, Aco000772, Aco000775,
Aco000776, Aco000780, Aco000781, Aco000782, Aco000783, Aco000788, Aco000790, Aco000792, Aco000798, Aco000799, Aco000800, Aco000802, Aco000804, Aco000807, Aco000808, Aco000809, Aco000810, Aco000812, Aco000813, Aco000814, Aco000816, Aco000818, Aco000821, Aco000823, Aco000824,
Aco000825, Aco000826, Aco000827, Aco000833, Aco000834, Aco000835, Aco000846, Aco000849, Aco000851, Aco000852, Aco000858, Aco000859, Aco000867, Aco000869, Aco000870, Aco000871, Aco000872, Aco000873, Aco000874, Aco000877, Aco000881, Aco000882, Aco000884, Aco000887, Aco000896,
Aco000901, Aco000902, Aco000904, Aco000905, Aco000907, Aco000909, Aco000910, Aco000911, Aco000914, Aco000916, Aco000917, Aco000922, Aco000924, Aco000936, Aco000938, Aco000940, Aco000942, Aco000944, Aco000945, Aco000946, Aco000947, Aco000949, Aco000950, Aco000953, Aco000955,
Aco000964, Aco000965, Aco000970, Aco000973, Aco000978, Aco000981, Aco000983, Aco000984, Aco000988, Aco000989, Aco000991, Aco000992, Aco000994, Aco000996, Aco001000, Aco001003, Aco001004, Aco001011, Aco001012, Aco001016, Aco001017, Aco001018, Aco001019, Aco001021, Aco001022,
Aco001024, Aco001027, Aco001029, Aco001031, Aco001032, Aco001035, Aco001036, Aco001037, Aco001038, Aco001039, Aco001040, Aco001041, Aco001042, Aco001044, Aco001045, Aco001048, Aco001049, Aco001050, Aco001052, Aco001054, Aco001055, Aco001056, Aco001057, Aco001060, Aco001061,
Aco001064, Aco001067, Aco001068, Aco001069, Aco001073, Aco001074, Aco001075, Aco001076, Aco001078, Aco001080, Aco001084, Aco001085, Aco001087, Aco001090, Aco001092, Aco001094, Aco001095, Aco001099, Aco001100, Aco001101, Aco001102, Aco001108, Aco001111, Aco001114, Aco001115,
Aco001119, Aco001120, Aco001131, Aco001133, Aco001135, Aco001136, Aco001139, Aco001140, Aco001141, Aco001143, Aco001144, Aco001145, Aco001147, Aco001149, Aco001150, Aco001151, Aco001154, Aco001155, Aco001156, Aco001158, Aco001161, Aco001164, Aco001165, Aco001173, Aco001176,
Aco001177, Aco001178, Aco001179, Aco001181, Aco001183, Aco001185, Aco001186, Aco001187, Aco001190, Aco001192, Aco001193, Aco001194, Aco001196, Aco001197, Aco001199, Aco001201, Aco001202, Aco001209, Aco001210, Aco001212, Aco001219, Aco001222, Aco001224, Aco001226, Aco001227,
Aco001228, Aco001230, Aco001232, Aco001235, Aco001236, Aco001243, Aco001249, Aco001250, Aco001251, Aco001253, Aco001255, Aco001256, Aco001261, Aco001262, Aco001263, Aco001267, Aco001269, Aco001271, Aco001272, Aco001274, Aco001275, Aco001276, Aco001282, Aco001283, Aco001288,
Aco001291, Aco001297, Aco001302, Aco001303, Aco001304, Aco001306, Aco001323, Aco001324, Aco001325, Aco001326, Aco001327, Aco001328, Aco001329, Aco001330, Aco001331, Aco001332, Aco001333, Aco001335, Aco001336, Aco001337, Aco001339, Aco001340, Aco001346, Aco001347, Aco001351,
Aco001354, Aco001355, Aco001356, Aco001358, Aco001359, Aco001360, Aco001361, Aco001362, Aco001364, Aco001370, Aco001378, Aco001380, Aco001384, Aco001385, Aco001386, Aco001388, Aco001389, Aco001390, Aco001391, Aco001392, Aco001393, Aco001396, Aco001398, Aco001400, Aco001404,
Aco001405, Aco001408, Aco001410, Aco001411, Aco001412, Aco001414, Aco001415, Aco001420, Aco001423, Aco001424, Aco001426, Aco001428, Aco001431, Aco001432, Aco001433, Aco001435, Aco001439, Aco001441, Aco001442, Aco001443, Aco001444, Aco001447, Aco001449, Aco001450, Aco001452,
Aco001456, Aco001459, Aco001468, Aco001471, Aco001472, Aco001473, Aco001477, Aco001478, Aco001479, Aco001480, Aco001481, Aco001482, Aco001484, Aco001485, Aco001486, Aco001487, Aco001491, Aco001494, Aco001495, Aco001496, Aco001497, Aco001498, Aco001500, Aco001501, Aco001502,
Aco001503, Aco001504, Aco001508, Aco001510, Aco001515, Aco001516, Aco001517, Aco001519, Aco001523, Aco001524, Aco001525, Aco001526, Aco001530, Aco001532, Aco001536, Aco001539, Aco001540, Aco001541, Aco001542, Aco001543, Aco001544, Aco001545, Aco001547, Aco001548, Aco001549,
Aco001550, Aco001552, Aco001553, Aco001554, Aco001557, Aco001559, Aco001560, Aco001562, Aco001563, Aco001564, Aco001567, Aco001570, Aco001572, Aco001574, Aco001575, Aco001578, Aco001582, Aco001585, Aco001589, Aco001592, Aco001595, Aco001597, Aco001601, Aco001602, Aco001603,
Aco001604, Aco001611, Aco001616, Aco001619, Aco001620, Aco001621, Aco001626, Aco001630, Aco001631, Aco001634, Aco001637, Aco001638, Aco001640, Aco001643, Aco001648, Aco001650, Aco001658, Aco001660, Aco001663, Aco001665, Aco001667, Aco001668, Aco001669, Aco001670, Aco001671,
Aco001673, Aco001674, Aco001675, Aco001677, Aco001682, Aco001685, Aco001686, Aco001687, Aco001693, Aco001694, Aco001695, Aco001700, Aco001701, Aco001707, Aco001710, Aco001714, Aco001717, Aco001719, Aco001720, Aco001721, Aco001722, Aco001728, Aco001731, Aco001733, Aco001734,
Aco001737, Aco001741, Aco001742, Aco001745, Aco001747, Aco001748, Aco001749, Aco001754, Aco001756, Aco001757, Aco001767, Aco001770, Aco001771, Aco001774, Aco001778, Aco001779, Aco001780, Aco001783, Aco001784, Aco001786, Aco001787, Aco001793, Aco001797, Aco001798, Aco001799,
Aco001802, Aco001803, Aco001812, Aco001815, Aco001818, Aco001819, Aco001820, Aco001821, Aco001822, Aco001823, Aco001825, Aco001828, Aco001830, Aco001832, Aco001833, Aco001836, Aco001837, Aco001840, Aco001841, Aco001846, Aco001848, Aco001849, Aco001851, Aco001852, Aco001853,
Aco001854, Aco001855, Aco001856, Aco001857, Aco001868, Aco001870, Aco001871, Aco001876, Aco001878, Aco001881, Aco001882, Aco001884, Aco001885, Aco001886, Aco001887, Aco001889, Aco001890, Aco001891, Aco001892, Aco001893, Aco001896, Aco001898, Aco001901, Aco001906, Aco001907,
Aco001908, Aco001911, Aco001912, Aco001915, Aco001917, Aco001922, Aco001924, Aco001926, Aco001929, Aco001932, Aco001934, Aco001935, Aco001937, Aco001939, Aco001941, Aco001942, Aco001943, Aco001947, Aco001948, Aco001950, Aco001954, Aco001955, Aco001957, Aco001958, Aco001961,
Aco001962, Aco001963, Aco001964, Aco001965, Aco001968, Aco001969, Aco001971, Aco001972, Aco001975, Aco001979, Aco001980, Aco001983, Aco001991, Aco001992, Aco001994, Aco001995, Aco001996, Aco002004, Aco002008, Aco002009, Aco002014, Aco002015, Aco002016, Aco002025, Aco002027,
Aco002028, Aco002032, Aco002040, Aco002042, Aco002054, Aco002055, Aco002058, Aco002059, Aco002065, Aco002066, Aco002068, Aco002070, Aco002071, Aco002074, Aco002075, Aco002076, Aco002077, Aco002078, Aco002079, Aco002080, Aco002081, Aco002082, Aco002085, Aco002087, Aco002092,
Aco002099, Aco002100, Aco002101, Aco002102, Aco002104, Aco002107, Aco002108, Aco002111, Aco002112, Aco002115, Aco002116, Aco002117, Aco002118, Aco002119, Aco002120, Aco002121, Aco002122, Aco002123, Aco002127, Aco002131, Aco002132, Aco002133, Aco002135, Aco002139, Aco002143,
Aco002148, Aco002151, Aco002153, Aco002161, Aco002163, Aco002165, Aco002166, Aco002167, Aco002168, Aco002169, Aco002170, Aco002172, Aco002174, Aco002175, Aco002178, Aco002182, Aco002186, Aco002191, Aco002192, Aco002193, Aco002194, Aco002196, Aco002197, Aco002198, Aco002199,
Aco002201, Aco002202, Aco002203, Aco002209, Aco002212, Aco002216, Aco002218, Aco002219, Aco002220, Aco002221, Aco002222, Aco002228, Aco002229, Aco002230, Aco002232, Aco002233, Aco002237, Aco002239, Aco002240, Aco002245, Aco002246, Aco002247, Aco002248, Aco002252, Aco002254,
Aco002255, Aco002256, Aco002258, Aco002259, Aco002263, Aco002265, Aco002272, Aco002273, Aco002276, Aco002280, Aco002287, Aco002288, Aco002290, Aco002291, Aco002293, Aco002300, Aco002302, Aco002304, Aco002305, Aco002306, Aco002308, Aco002309, Aco002312, Aco002313, Aco002314,
Aco002315, Aco002317, Aco002321, Aco002323, Aco002324, Aco002328, Aco002332, Aco002334, Aco002338, Aco002340, Aco002342, Aco002344, Aco002346, Aco002355, Aco002356, Aco002358, Aco002359, Aco002360, Aco002368, Aco002369, Aco002370, Aco002371, Aco002372, Aco002374, Aco002376,
Aco002378, Aco002380, Aco002381, Aco002384, Aco002391, Aco002392, Aco002395, Aco002398, Aco002399, Aco002400, Aco002401, Aco002402, Aco002406, Aco002407, Aco002411, Aco002413, Aco002416, Aco002419, Aco002422, Aco002429, Aco002433, Aco002435, Aco002438, Aco002440, Aco002442,
Aco002445, Aco002449, Aco002451, Aco002452, Aco002453, Aco002455, Aco002457, Aco002467, Aco002470, Aco002472, Aco002473, Aco002475, Aco002477, Aco002481, Aco002485, Aco002488, Aco002489, Aco002491, Aco002492, Aco002493, Aco002494, Aco002496, Aco002501, Aco002506, Aco002510,
Aco002511, Aco002514, Aco002517, Aco002518, Aco002523, Aco002525, Aco002526, Aco002527, Aco002528, Aco002531, Aco002532, Aco002536, Aco002537, Aco002538, Aco002542, Aco002543, Aco002548, Aco002550, Aco002551, Aco002554, Aco002555, Aco002556, Aco002557, Aco002559, Aco002566,
Aco002567, Aco002568, Aco002569, Aco002570, Aco002571, Aco002572, Aco002573, Aco002577, Aco002580, Aco002581, Aco002582, Aco002584, Aco002585, Aco002588, Aco002592, Aco002593, Aco002597, Aco002600, Aco002601, Aco002604, Aco002605, Aco002609, Aco002613, Aco002621, Aco002624,
Aco002626, Aco002630, Aco002632, Aco002635, Aco002636, Aco002638, Aco002642, Aco002643, Aco002644, Aco002645, Aco002646, Aco002647, Aco002650, Aco002651, Aco002654, Aco002655, Aco002656, Aco002658, Aco002669, Aco002671, Aco002672, Aco002674, Aco002676, Aco002678, Aco002680,
Aco002681, Aco002682, Aco002686, Aco002688, Aco002689, Aco002690, Aco002691, Aco002692, Aco002698, Aco002700, Aco002701, Aco002702, Aco002704, Aco002708, Aco002710, Aco002713, Aco002714, Aco002717, Aco002718, Aco002721, Aco002725, Aco002731, Aco002732, Aco002733, Aco002734,
Aco002737, Aco002738, Aco002741, Aco002744, Aco002745, Aco002748, Aco002750, Aco002752, Aco002753, Aco002755, Aco002756, Aco002757, Aco002760, Aco002764, Aco002766, Aco002769, Aco002770, Aco002775, Aco002777, Aco002779, Aco002783, Aco002786, Aco002788, Aco002789, Aco002790,
Aco002794, Aco002800, Aco002801, Aco002802, Aco002803, Aco002804, Aco002805, Aco002808, Aco002812, Aco002817, Aco002821, Aco002822, Aco002823, Aco002829, Aco002831, Aco002833, Aco002835, Aco002836, Aco002837, Aco002841, Aco002842, Aco002845, Aco002846, Aco002848, Aco002855,
Aco002860, Aco002861, Aco002862, Aco002868, Aco002869, Aco002875, Aco002876, Aco002883, Aco002886, Aco002887, Aco002888, Aco002896, Aco002897, Aco002898, Aco002900, Aco002901, Aco002911, Aco002914, Aco002916, Aco002919, Aco002922, Aco002924, Aco002925, Aco002926, Aco002929,
Aco002932, Aco002938, Aco002939, Aco002941, Aco002942, Aco002943, Aco002944, Aco002945, Aco002946, Aco002947, Aco002948, Aco002949, Aco002953, Aco002954, Aco002961, Aco002971, Aco002973, Aco002974, Aco002976, Aco002977, Aco002978, Aco002979, Aco002980, Aco002982, Aco002983,
Aco002984, Aco002985, Aco002988, Aco002989, Aco002991, Aco002994, Aco002995, Aco002999, Aco003004, Aco003006, Aco003012, Aco003016, Aco003017, Aco003018, Aco003019, Aco003020, Aco003026, Aco003030, Aco003033, Aco003034, Aco003042, Aco003043, Aco003044, Aco003046, Aco003051,
Aco003057, Aco003059, Aco003060, Aco003064, Aco003075, Aco003076, Aco003077, Aco003079, Aco003083, Aco003084, Aco003085, Aco003086, Aco003087, Aco003088, Aco003089, Aco003090, Aco003091, Aco003094, Aco003098, Aco003099, Aco003100, Aco003101, Aco003102, Aco003106, Aco003107,
Aco003112, Aco003113, Aco003118, Aco003126, Aco003134, Aco003135, Aco003137, Aco003138, Aco003141, Aco003142, Aco003145, Aco003146, Aco003147, Aco003149, Aco003150, Aco003151, Aco003152, Aco003153, Aco003155, Aco003156, Aco003157, Aco003159, Aco003165, Aco003167, Aco003168,
Aco003171, Aco003172, Aco003174, Aco003175, Aco003176, Aco003179, Aco003182, Aco003184, Aco003185, Aco003186, Aco003188, Aco003189, Aco003192, Aco003193, Aco003194, Aco003195, Aco003198, Aco003200, Aco003201, Aco003202, Aco003203, Aco003204, Aco003209, Aco003210, Aco003212,
Aco003213, Aco003215, Aco003220, Aco003221, Aco003222, Aco003224, Aco003225, Aco003229, Aco003234, Aco003235, Aco003236, Aco003237, Aco003240, Aco003243, Aco003244, Aco003245, Aco003249, Aco003253, Aco003255, Aco003256, Aco003257, Aco003258, Aco003260, Aco003261, Aco003262,
Aco003264, Aco003268, Aco003269, Aco003270, Aco003273, Aco003275, Aco003276, Aco003277, Aco003279, Aco003280, Aco003282, Aco003284, Aco003289, Aco003291, Aco003293, Aco003294, Aco003296, Aco003297, Aco003300, Aco003301, Aco003302, Aco003305, Aco003309, Aco003310, Aco003311,
Aco003312, Aco003314, Aco003315, Aco003316, Aco003318, Aco003319, Aco003320, Aco003324, Aco003340, Aco003341, Aco003342, Aco003345, Aco003346, Aco003347, Aco003349, Aco003353, Aco003356, Aco003357, Aco003358, Aco003360, Aco003363, Aco003364, Aco003365, Aco003366, Aco003370,
Aco003372, Aco003373, Aco003376, Aco003377, Aco003378, Aco003379, Aco003380, Aco003381, Aco003383, Aco003384, Aco003385, Aco003391, Aco003397, Aco003400, Aco003401, Aco003403, Aco003404, Aco003405, Aco003412, Aco003413, Aco003414, Aco003415, Aco003416, Aco003417, Aco003421,
Aco003422, Aco003424, Aco003426, Aco003428, Aco003434, Aco003436, Aco003439, Aco003443, Aco003444, Aco003446, Aco003447, Aco003452, Aco003453, Aco003464, Aco003466, Aco003468, Aco003469, Aco003473, Aco003474, Aco003475, Aco003476, Aco003477, Aco003480, Aco003481, Aco003483,
Aco003484, Aco003487, Aco003490, Aco003493, Aco003494, Aco003497, Aco003500, Aco003501, Aco003503, Aco003504, Aco003508, Aco003509, Aco003515, Aco003517, Aco003519, Aco003521, Aco003522, Aco003523, Aco003524, Aco003525, Aco003527, Aco003530, Aco003531, Aco003533, Aco003534,
Aco003539, Aco003541, Aco003548, Aco003550, Aco003551, Aco003552, Aco003553, Aco003555, Aco003558, Aco003560, Aco003561, Aco003565, Aco003567, Aco003569, Aco003570, Aco003571, Aco003574, Aco003579, Aco003583, Aco003587, Aco003589, Aco003593, Aco003594, Aco003598, Aco003600,
Aco003602, Aco003605, Aco003606, Aco003607, Aco003611, Aco003614, Aco003615, Aco003619, Aco003621, Aco003622, Aco003624, Aco003625, Aco003628, Aco003629, Aco003630, Aco003632, Aco003639, Aco003640, Aco003641, Aco003642, Aco003645, Aco003646, Aco003648, Aco003649, Aco003651,
Aco003653, Aco003663, Aco003668, Aco003673, Aco003674, Aco003680, Aco003681, Aco003682, Aco003684, Aco003686, Aco003687, Aco003688, Aco003689, Aco003691, Aco003694, Aco003695, Aco003700, Aco003702, Aco003719, Aco003720, Aco003725, Aco003726, Aco003728, Aco003729, Aco003730,
Aco003732, Aco003735, Aco003736, Aco003737, Aco003738, Aco003739, Aco003741, Aco003747, Aco003748, Aco003751, Aco003752, Aco003753, Aco003754, Aco003757, Aco003758, Aco003759, Aco003761, Aco003765, Aco003766, Aco003768, Aco003770, Aco003773, Aco003774, Aco003775, Aco003777,
Aco003778, Aco003783, Aco003785, Aco003786, Aco003787, Aco003788, Aco003789, Aco003790, Aco003794, Aco003795, Aco003796, Aco003800, Aco003802, Aco003804, Aco003805, Aco003806, Aco003807, Aco003808, Aco003809, Aco003811, Aco003813, Aco003814, Aco003816, Aco003817, Aco003820,
Aco003821, Aco003824, Aco003825, Aco003826, Aco003830, Aco003831, Aco003833, Aco003834, Aco003835, Aco003840, Aco003841, Aco003842, Aco003850, Aco003851, Aco003852, Aco003853, Aco003855, Aco003856, Aco003859, Aco003863, Aco003864, Aco003869, Aco003870, Aco003873, Aco003877,
Aco003878, Aco003886, Aco003890, Aco003902, Aco003903, Aco003904, Aco003905, Aco003907, Aco003908, Aco003909, Aco003910, Aco003912, Aco003919, Aco003921, Aco003923, Aco003926, Aco003927, Aco003928, Aco003931, Aco003932, Aco003933, Aco003934, Aco003938, Aco003939, Aco003940,
Aco003941, Aco003945, Aco003946, Aco003947, Aco003949, Aco003950, Aco003951, Aco003952, Aco003954, Aco003955, Aco003956, Aco003958, Aco003960, Aco003963, Aco003968, Aco003969, Aco003970, Aco003971, Aco003977, Aco003982, Aco003985, Aco003989, Aco003990, Aco003992, Aco003996,
Aco003997, Aco003999, Aco004000, Aco004001, Aco004002, Aco004003, Aco004004, Aco004005, Aco004006, Aco004015, Aco004017, Aco004020, Aco004021, Aco004023, Aco004024, Aco004025, Aco004026, Aco004028, Aco004030, Aco004031, Aco004033, Aco004035, Aco004036, Aco004037, Aco004038,
Aco004039, Aco004041, Aco004043, Aco004044, Aco004045, Aco004046, Aco004048, Aco004049, Aco004051, Aco004055, Aco004060, Aco004062, Aco004064, Aco004066, Aco004068, Aco004069, Aco004071, Aco004073, Aco004074, Aco004075, Aco004078, Aco004083, Aco004084, Aco004085, Aco004086,
Aco004087, Aco004089, Aco004090, Aco004092, Aco004094, Aco004096, Aco004107, Aco004108, Aco004109, Aco004113, Aco004114, Aco004115, Aco004122, Aco004123, Aco004124, Aco004128, Aco004132, Aco004141, Aco004142, Aco004143, Aco004144, Aco004146, Aco004149, Aco004153, Aco004155,
Aco004158, Aco004162, Aco004164, Aco004165, Aco004181, Aco004184, Aco004185, Aco004189, Aco004191, Aco004192, Aco004193, Aco004194, Aco004200, Aco004201, Aco004203, Aco004204, Aco004205, Aco004206, Aco004213, Aco004216, Aco004218, Aco004219, Aco004222, Aco004223, Aco004225,
Aco004227, Aco004229, Aco004232, Aco004234, Aco004237, Aco004238, Aco004240, Aco004241, Aco004243, Aco004245, Aco004246, Aco004248, Aco004250, Aco004251, Aco004254, Aco004259, Aco004260, Aco004261, Aco004263, Aco004264, Aco004267, Aco004268, Aco004269, Aco004272, Aco004273,
Aco004281, Aco004283, Aco004284, Aco004285, Aco004290, Aco004292, Aco004301, Aco004302, Aco004304, Aco004306, Aco004307, Aco004308, Aco004310, Aco004312, Aco004315, Aco004316, Aco004317, Aco004318, Aco004319, Aco004320, Aco004323, Aco004325, Aco004326, Aco004327, Aco004328,
Aco004332, Aco004333, Aco004334, Aco004335, Aco004336, Aco004341, Aco004343, Aco004347, Aco004349, Aco004352, Aco004365, Aco004366, Aco004367, Aco004369, Aco004371, Aco004374, Aco004376, Aco004378, Aco004379, Aco004380, Aco004381, Aco004385, Aco004387, Aco004391, Aco004399,
Aco004403, Aco004406, Aco004407, Aco004410, Aco004412, Aco004415, Aco004417, Aco004418, Aco004419, Aco004420, Aco004422, Aco004426, Aco004427, Aco004428, Aco004429, Aco004431, Aco004433, Aco004441, Aco004444, Aco004445, Aco004446, Aco004450, Aco004451, Aco004453, Aco004455,
Aco004456, Aco004459, Aco004460, Aco004462, Aco004464, Aco004466, Aco004468, Aco004473, Aco004474, Aco004476, Aco004480, Aco004482, Aco004483, Aco004486, Aco004490, Aco004491, Aco004495, Aco004496, Aco004498, Aco004499, Aco004500, Aco004503, Aco004507, Aco004508, Aco004509,
Aco004511, Aco004514, Aco004516, Aco004517, Aco004518, Aco004519, Aco004521, Aco004522, Aco004525, Aco004529, Aco004532, Aco004533, Aco004534, Aco004537, Aco004541, Aco004542, Aco004545, Aco004546, Aco004547, Aco004548, Aco004549, Aco004550, Aco004552, Aco004553, Aco004554,
Aco004555, Aco004559, Aco004560, Aco004562, Aco004563, Aco004564, Aco004570, Aco004571, Aco004573, Aco004574, Aco004576, Aco004577, Aco004578, Aco004579, Aco004580, Aco004581, Aco004584, Aco004587, Aco004588, Aco004589, Aco004590, Aco004592, Aco004594, Aco004597, Aco004600,
Aco004606, Aco004607, Aco004609, Aco004611, Aco004615, Aco004618, Aco004620, Aco004621, Aco004622, Aco004623, Aco004626, Aco004627, Aco004630, Aco004632, Aco004636, Aco004641, Aco004643, Aco004644, Aco004645, Aco004646, Aco004656, Aco004657, Aco004658, Aco004659, Aco004661,
Aco004662, Aco004664, Aco004668, Aco004672, Aco004674, Aco004675, Aco004679, Aco004681, Aco004682, Aco004685, Aco004688, Aco004690, Aco004691, Aco004693, Aco004695, Aco004698, Aco004702, Aco004703, Aco004704, Aco004708, Aco004709, Aco004710, Aco004711, Aco004715, Aco004722,
Aco004729, Aco004732, Aco004737, Aco004750, Aco004751, Aco004752, Aco004754, Aco004755, Aco004758, Aco004764, Aco004766, Aco004767, Aco004770, Aco004772, Aco004774, Aco004775, Aco004776, Aco004780, Aco004781, Aco004783, Aco004788, Aco004790, Aco004791, Aco004794, Aco004795,
Aco004797, Aco004799, Aco004801, Aco004802, Aco004805, Aco004806, Aco004807, Aco004809, Aco004810, Aco004811, Aco004812, Aco004814, Aco004816, Aco004817, Aco004818, Aco004819, Aco004820, Aco004822, Aco004824, Aco004828, Aco004829, Aco004830, Aco004833, Aco004839, Aco004843,
Aco004844, Aco004848, Aco004849, Aco004852, Aco004854, Aco004856, Aco004857, Aco004860, Aco004864, Aco004866, Aco004868, Aco004869, Aco004871, Aco004873, Aco004874, Aco004876, Aco004877, Aco004878, Aco004879, Aco004880, Aco004882, Aco004885, Aco004887, Aco004891, Aco004893,
Aco004895, Aco004897, Aco004899, Aco004900, Aco004902, Aco004903, Aco004905, Aco004908, Aco004909, Aco004913, Aco004915, Aco004916, Aco004919, Aco004921, Aco004925, Aco004927, Aco004928, Aco004929, Aco004931, Aco004932, Aco004933, Aco004934, Aco004938, Aco004939, Aco004940,
Aco004941, Aco004943, Aco004945, Aco004951, Aco004952, Aco004953, Aco004954, Aco004958, Aco004961, Aco004962, Aco004963, Aco004965, Aco004966, Aco004967, Aco004968, Aco004970, Aco004974, Aco004976, Aco004978, Aco004982, Aco004983, Aco004989, Aco004992, Aco004993, Aco004994,
Aco004997, Aco005000, Aco005001, Aco005004, Aco005008, Aco005010, Aco005013, Aco005015, Aco005017, Aco005019, Aco005023, Aco005026, Aco005027, Aco005030, Aco005031, Aco005036, Aco005038, Aco005041, Aco005043, Aco005044, Aco005045, Aco005047, Aco005048, Aco005053, Aco005054,
Aco005055, Aco005056, Aco005067, Aco005068, Aco005075, Aco005078, Aco005079, Aco005080, Aco005084, Aco005086, Aco005090, Aco005092, Aco005093, Aco005096, Aco005099, Aco005100, Aco005102, Aco005103, Aco005104, Aco005105, Aco005106, Aco005109, Aco005111, Aco005112, Aco005115,
Aco005116, Aco005117, Aco005118, Aco005120, Aco005121, Aco005123, Aco005126, Aco005127, Aco005128, Aco005130, Aco005133, Aco005135, Aco005137, Aco005138, Aco005139, Aco005141, Aco005142, Aco005144, Aco005145, Aco005147, Aco005150, Aco005151, Aco005155, Aco005156, Aco005160,
Aco005161, Aco005163, Aco005166, Aco005169, Aco005171, Aco005172, Aco005173, Aco005176, Aco005177, Aco005179, Aco005183, Aco005184, Aco005185, Aco005187, Aco005188, Aco005189, Aco005191, Aco005192, Aco005193, Aco005194, Aco005195, Aco005198, Aco005199, Aco005200, Aco005201,
Aco005205, Aco005208, Aco005210, Aco005212, Aco005213, Aco005217, Aco005223, Aco005226, Aco005228, Aco005230, Aco005232, Aco005233, Aco005234, Aco005235, Aco005237, Aco005240, Aco005242, Aco005244, Aco005246, Aco005251, Aco005254, Aco005257, Aco005258, Aco005261, Aco005263,
Aco005265, Aco005270, Aco005272, Aco005273, Aco005274, Aco005276, Aco005278, Aco005279, Aco005281, Aco005282, Aco005285, Aco005289, Aco005294, Aco005298, Aco005305, Aco005306, Aco005309, Aco005312, Aco005313, Aco005314, Aco005316, Aco005317, Aco005318, Aco005319, Aco005320

Regulon: Aco010320 targets
